Acetyl-CoA biosynthesis in Caldicellulosiruptor obsidiansis OB47

Class: Metabolic intermediate biosynthesis. Proteins placed by automatic annotation (unreviewed entries).

Sub-pathway: acetyl-CoA from acetate
Step 1 of 2: acetate kinase (EC 2.7.2.1). Genes: ackA (COB47_1061, D9TK28)
  acetate + ATP = acetyl phosphate + ADP [RHEA:11352]
